MapMan bin: Carbohydrate metabolism > nucleotide sugar biosynthesis > GDP-D-mannose biosynthesis
Species: Amborella trichopoda
Database: MapMan bin assignment (PLAZA 5.0)
Identifier: 3.13.1
Parent bin: Carbohydrate metabolism > nucleotide sugar biosynthesis
Child terms with annotated genes: Carbohydrate metabolism > nucleotide sugar biosynthesis > GDP-D-mannose biosynthesis > GDP-D-mannose pyrophosphorylase (VTC1) (2); Carbohydrate metabolism > nucleotide sugar biosynthesis > GDP-D-mannose biosynthesis > GDP-D-mannose pyrophosphorylase activator (KONJAC) (1); Carbohydrate metabolism > nucleotide sugar biosynthesis > GDP-D-mannose biosynthesis > GDP-D-mannose pyrophosphohydrolase (NUDT9) (1)

Carbohydrate metabolism > nucleotide sugar biosynthesis > GDP-D-mannose biosynthesis > GDP-D-mannose pyrophosphorylase (VTC1) (2):
ATR0559G104, ATR0559G321

Carbohydrate metabolism > nucleotide sugar biosynthesis > GDP-D-mannose biosynthesis > GDP-D-mannose pyrophosphorylase activator (KONJAC) (1):
- ATR0730G110

Carbohydrate metabolism > nucleotide sugar biosynthesis > GDP-D-mannose biosynthesis > GDP-D-mannose pyrophosphohydrolase (NUDT9) (1):
ATR0759G055
